Pyruvate oxidation in Peribacillus butanolivorans PHB-7a

Genome GCF_003410415.1 (Bacilli); 6 of 10 orthologous groups present.

- AcoB, Pyruvate/2-oxoglutarate/acetoin dehydrogenase complex, dehydrogenase (E1) component, beta subunit (COG0022; EC 1.2.4.1): DTO10_RS02915 (WP_053346895.1, 327 aa), DTO10_RS17770 (WP_056520441.1, 327 aa), DTO10_RS19715 (WP_053345166.1, 325 aa), DTO10_RS23630 (WP_098174707.1, 327 aa), DTO10_RS25310 (WP_116822109.1, 344 aa)
  N(6)-[(R)-lipoyl]-L-lysyl-[protein] + pyruvate + H(+) = N(6)-[(R)-S(8)-acetyldihydrolipoyl]-L-lysyl-[protein] + CO2
- AceF, Pyruvate/2-oxoglutarate dehydrogenase complex, dihydrolipoamide acyltransferase (E2) component (COG0508; EC 2.3.1.12): DTO10_RS01175 (WP_098176342.1, 422 aa), DTO10_RS02910 (WP_116820700.1, 426 aa), DTO10_RS17775 (WP_116821641.1, 425 aa), DTO10_RS19720 (WP_098175450.1, 452 aa), DTO10_RS23635 (WP_116821993.1, 420 aa), DTO10_RS25305 (WP_116822108.1, 409 aa)
  N(6)-[(R)-dihydrolipoyl]-L-lysyl-[protein] + acetyl-CoA = N(6)-[(R)-S(8)-acetyldihydrolipoyl]-L-lysyl-[protein] + CoA
- PorA, Pyruvate:ferredoxin oxidoreductase or related 2-oxoacid:ferredoxin oxidoreductase, alpha subunit (COG0674; EC 1.2.7.1): DTO10_RS21000 (WP_098175308.1, 585 aa)
  2 oxidized [2Fe-2S]-[ferredoxin] + pyruvate + CoA = 2 reduced [2Fe-2S]-[ferredoxin] + acetyl-CoA + CO2 + H(+)
- PorB, Pyruvate:ferredoxin oxidoreductase or related 2-oxoacid:ferredoxin oxidoreductase, beta subunit (COG1013; EC 1.2.7.1): DTO10_RS21005 (WP_056526905.1, 288 aa)
  2 oxidized [2Fe-2S]-[ferredoxin] + pyruvate + CoA = 2 reduced [2Fe-2S]-[ferredoxin] + acetyl-CoA + CO2 + H(+)
- PorG, Pyruvate:ferredoxin oxidoreductase or related 2-oxoacid:ferredoxin oxidoreductase, gamma subunit (COG1014; EC 1.2.7.1): DTO10_RS21000 (WP_098175308.1, 585 aa)
  2 oxidized [2Fe-2S]-[ferredoxin] + pyruvate + CoA = 2 reduced [2Fe-2S]-[ferredoxin] + acetyl-CoA + CO2 + H(+)
- AcoA, TPP-dependent pyruvate or acetoin dehydrogenase subunit alpha (COG1071; EC 1.2.4.1): DTO10_RS02920 (WP_057217372.1, 331 aa), DTO10_RS17765 (WP_116821640.1, 370 aa), DTO10_RS19710 (WP_098175451.1, 371 aa), DTO10_RS23625 (WP_116821992.1, 331 aa), DTO10_RS25315 (WP_098177950.1, 330 aa)
  N(6)-[(R)-lipoyl]-L-lysyl-[protein] + pyruvate + H(+) = N(6)-[(R)-S(8)-acetyldihydrolipoyl]-L-lysyl-[protein] + CO2
Not found in this genome: PorD (COG1144), PflD (COG1882), AceE (COG2609), PDC1 (COG3961)
